A KEGG organism pathway
Organism: Rhodoluna lacicola (Prokaryotes > Bacteria > Actinomycetota > Rhodoluna)
The steps and any description are KEGG's general ones. This genome's genes are matched to them by orthology.

Interactions and regulation (reference wiring, genes placed by orthology)
  Key: -> activation, -| inhibition, => induced expression, =| repressed expression, --- binding, -+- dissociation, ..> indirect effect, -/- lost interaction, ... state change.
  Rhola_00005380 [iscS]/Rhola_00010980 [iscS] -> Rhola_00007000 [TST]

Genes
  Rhola_00005380: Cysteine sulfinate desulfinase/cysteine desulfurase-like protein [K04487; EC 2.8.1.7]
  Rhola_00010980: Cysteine sulfinate desulfinase/cysteine desulfurase-like protein [K04487; EC 2.8.1.7]
  Rhola_00007000: Rhodanese-related sulfurtransferase [K01011; EC 2.8.1.1, 2.8.1.2]
  Rhola_00005390: tRNA (5-methylaminomethyl-2-thiouridylate)-methyltransferase [K00566; EC 2.8.1.13]

Name of this pathway: Sulfur relay system - Rhodoluna lacicola
KEGG pathway rla04122
Class: Genetic Information Processing > Folding, sorting and degradation
